# Secondary bile acid biosynthesis - Epidermidibacterium keratini
KEGG pathway eke00121
Organism: Epidermidibacterium keratini (Prokaryotes > Bacteria > Actinomycetota > Epidermidibacterium)
Projected from a reference pathway through KEGG orthologs, so not all of it need apply to this organism.
Class: Metabolism > Lipid metabolism

[Genes]
* EK0264_04430: AMP-binding protein [K15868; EC 6.2.1.7]
